Guanine degradation in Veillonella denticariosi JCM 15641

Class: Purine metabolism. Proteins placed by automatic annotation (unreviewed entries).

Sub-pathway: xanthine from guanine
Step 1 of 1: guanine deaminase (EC 3.5.4.3). Genes: guaD (VEHSUH05_05270, A0A2S7Z8P4)
  guanine + H2O + H(+) = xanthine + NH4(+) [RHEA:14665]
